Carbapenem biosynthesis - Betaproteobacteria bacterium GR16-43
KEGG pathway beba00332
Organism: Betaproteobacteria bacterium GR16-43 (Prokaryotes > Bacteria > Betaproteobacteria > unclassified Betaproteobacteria)
Derived from the reference map by orthology, which does not show that the pathway is active here.
Class: Metabolism > Biosynthesis of other secondary metabolites

Reactions:
L-Glutamate => L-Glutamyl 5-phosphate. ATP + L-Glutamate <=> ADP + L-Glutamyl 5-phosphate (R00239, EC 2.7.2.11). Catalysed by glutamate 5-kinase: BWI17_10845.
L-Glutamyl 5-phosphate => L-Glutamate 5-semialdehyde. L-Glutamate 5-semialdehyde + Orthophosphate + NADP+ <=> L-Glutamyl 5-phosphate + NADPH + H+ (R03313, EC 1.2.1.41). Catalysed by glutamate-5-semialdehyde dehydrogenase: BWI17_04510.
